Vesicle trafficking > endocytic trafficking > ubiquitylated cargo adaptation > cargo deubiquitination > deubiquitinase recruiting protein (BRO1)
Asparagus officinalis, MapMan bin assignment (PLAZA 5.0)

Identifier: 22.4.3.2.2
Parent bin: Vesicle trafficking > endocytic trafficking > ubiquitylated cargo adaptation > cargo deubiquitination

Genes assigned to this bin (1):
- evm.TU.AsparagusV1_10.913.V1.1
